Organism: Trifolium pratense
Source: MapMan bin assignment (PLAZA 5.0)

Genes assigned to this bin (1):
- TPR.G37257

MapMan bin: Protein translocation > nucleus > nucleocytoplasmic transport > nuclear pore complex (NPC) > central subcomplex > nucleoporin (NUP35)
Identifier: 23.5.1.1.6.5
Parent bin: Protein translocation > nucleus > nucleocytoplasmic transport > nuclear pore complex (NPC) > central subcomplex
